A KEGG organism pathway
Organism: Gimesia maris (Prokaryotes > Bacteria > Planctomycetota > Gimesia)
Genes are placed on KEGG's reference pathway by orthology. The organism may not use every step.

Reaction sequence 1:
Step 1: L-Glutamyl-tRNA(Glu) => (S)-4-Amino-5-oxopentanoate. L-Glutamyl-tRNA(Glu) + NADPH + H+ <=> (S)-4-Amino-5-oxopentanoate + tRNA(Glu) + NADP+ (R04109, EC 1.2.1.70). Catalysed by glutamyl-tRNA reductase: hemA (GmarT_21070).
Step 2: (S)-4-Amino-5-oxopentanoate => 5-Aminolevulinate. 5-Aminolevulinate <=> (S)-4-Amino-5-oxopentanoate (R02272, EC 5.4.3.8). Catalysed by glutamate-1-semialdehyde 2,1-aminomutase: hemL_1 (GmarT_42900), kat (GmarT_45260), hemL_2 (GmarT_47300).
Step 3: 5-Aminolevulinate => Porphobilinogen. 2 5-Aminolevulinate <=> Porphobilinogen + 2 H2O (R00036, EC 4.2.1.24). Catalysed by porphobilinogen synthase: hemB (GmarT_44350).
Step 4: Porphobilinogen => Hydroxymethylbilane. 4 Porphobilinogen + H2O <=> Hydroxymethylbilane + 4 Ammonia (R00084, EC 2.5.1.61). Catalysed by hydroxymethylbilane synthase: hemC (GmarT_54170).
Step 5: Hydroxymethylbilane => Uroporphyrinogen III. Hydroxymethylbilane <=> Uroporphyrinogen III + H2O (R03165, EC 4.2.1.75). Catalysed by uroporphyrinogen-III synthase: GmarT_23690; uroporphyrinogen III methyltransferase / synthase: nasF (GmarT_54560).
Step 6: Uroporphyrinogen III => Coproporphyrinogen III. Uroporphyrinogen III <=> Coproporphyrinogen III + 4 CO2 (R03197, EC 4.1.1.37). Catalysed by uroporphyrinogen decarboxylase: hemE (GmarT_23700).
Step 7: Coproporphyrinogen III => Coproporphyrin III. Coproporphyrinogen III + 3 Oxygen <=> Coproporphyrin III + 3 Hydrogen peroxide (R04178, EC 1.3.3.15). Catalysed by protoporphyrinogen/coproporphyrinogen III oxidase: hemY (GmarT_23710).
Step 8: Coproporphyrin III => Fe-coproporphyrin III. Fe-coproporphyrin III + 2 H+ <=> Coproporphyrin III + Fe2+ (R11329, EC 4.99.1.9). Catalysed by protoporphyrin/coproporphyrin ferrochelatase: hemH (GmarT_13940).
Step 9: Fe-coproporphyrin III => Heme. Fe-coproporphyrin III + 2 Hydrogen peroxide <=> Heme + 2 CO2 + 4 H2O (R11522, EC 1.3.98.5). Catalysed by hydrogen peroxide-dependent heme synthase: GmarT_28820.

Reaction sequence 2 (genes listed for only part of it):
Step 1: L-Glutamate => L-Glutamyl-tRNA(Glu). tRNA(Glu) + L-Glutamate + ATP <=> L-Glutamyl-tRNA(Glu) + Diphosphate + AMP (R05578, EC 6.1.1.17). Catalysed by glutamyl-tRNA synthetase: gltX (GmarT_10010).
Step 2: L-Glutamyl-tRNA(Glu) => (S)-4-Amino-5-oxopentanoate. Reaction R04109 (hemA), as in step 1 of reaction sequence 1.
Step 3: (S)-4-Amino-5-oxopentanoate => 5-Aminolevulinate. Reaction R02272 (hemL_1, kat, hemL_2), as in step 2 of reaction sequence 1.
Step 4: 5-Aminolevulinate => Porphobilinogen. Reaction R00036 (hemB), as in step 3 of reaction sequence 1.
Step 5: Porphobilinogen => Hydroxymethylbilane. Reaction R00084 (hemC), as in step 4 of reaction sequence 1.
Step 6: Hydroxymethylbilane => Uroporphyrinogen III. Reaction R03165 (GmarT_23690, nasF), as in step 5 of reaction sequence 1.
Step 7: Uroporphyrinogen III => Coproporphyrinogen III. Reaction R03197 (hemE), as in step 6 of reaction sequence 1.
Step 8: Coproporphyrinogen III => Protoporphyrinogen IX. Reaction R03220 or R06895. No gene is listed for this step.
Step 9: Protoporphyrinogen IX => Protoporphyrin. Protoporphyrinogen IX + 3 Oxygen <=> Protoporphyrin + 3 Hydrogen peroxide (R03222, EC 1.3.3.4). Catalysed by protoporphyrinogen/coproporphyrinogen III oxidase: hemY.
Step 10: Protoporphyrin => Heme. Protoporphyrin + Fe2+ <=> Heme + 2 H+ (R00310, EC 4.98.1.1). Catalysed by protoporphyrin/coproporphyrin ferrochelatase: hemH.

Reaction sequence 3 (genes listed for only part of it):
Step 1: L-Glutamyl-tRNA(Glu) => (S)-4-Amino-5-oxopentanoate. Reaction R04109 (hemA), as in step 1 of reaction sequence 1.
Step 2: (S)-4-Amino-5-oxopentanoate => 5-Aminolevulinate. Reaction R02272 (hemL_1, kat, hemL_2), as in step 2 of reaction sequence 1.
Step 3: 5-Aminolevulinate => Porphobilinogen. Reaction R00036 (hemB), as in step 3 of reaction sequence 1.
Step 4: Porphobilinogen => Hydroxymethylbilane. Reaction R00084 (hemC), as in step 4 of reaction sequence 1.
Step 5: Hydroxymethylbilane => Uroporphyrinogen III. Reaction R03165 (GmarT_23690, nasF), as in step 5 of reaction sequence 1.
Step 6: Uroporphyrinogen III => Precorrin 2. 2 S-Adenosyl-L-methionine + Uroporphyrinogen III <=> 2 S-Adenosyl-L-homocysteine + Precorrin 2 (R03194, EC 2.1.1.107). Catalysed by uroporphyrinogen III methyltransferase / synthase: nasF.
Step 7: Precorrin 2 => Sirohydrochlorin. Reaction R03947. No gene is listed for this step.
Step 8: Sirohydrochlorin => Siroheme. Siroheme + 2 H+ <=> Fe2+ + Sirohydrochlorin (R02864, EC 4.99.1.4). Catalysed by sirohydrochlorin ferrochelatase: cbiX (GmarT_04790).

Further reactions:
- Cob(II)yrinate a,c diamide => Adenosyl cobyrinate a,c diamide. 2 ATP + 2 Cob(II)yrinate a,c diamide + [Reduced NADPH---hemoprotein reductase] <=> 2 Triphosphate + 2 Adenosyl cobyrinate a,c diamide + [Oxidized NADPH---hemoprotein reductase] (R12184, EC 2.5.1.17). Catalysed by cob(I)alamin adenosyltransferase: GmarT_31380.
- Cob(I)yrinate a,c diamide => Adenosyl cobyrinate a,c diamide. Cob(I)yrinate a,c diamide + ATP <=> Adenosyl cobyrinate a,c diamide + Triphosphate (R05220, EC 2.5.1.17). Catalysed by cob(I)alamin adenosyltransferase: GmarT_31380.
- Uroporphyrinogen I => Coproporphyrinogen I. Uroporphyrinogen I <=> Coproporphyrinogen I + 4 CO2 (R04972, EC 4.1.1.37). Catalysed by uroporphyrinogen decarboxylase: hemE.
- Protoporphyrin => Magnesium protoporphyrin. ATP + Protoporphyrin + Magnesium cation + H2O <=> ADP + Orthophosphate + Magnesium protoporphyrin + 2 H+ (R03877, EC 6.6.1.1). Catalysed by magnesium chelatase subunit I: GmarT_14990.
- Fe2+ => Fe3+. Oxygen + 4 Fe2+ + 4 H+ <=> 4 Fe3+ + 2 H2O (R00078, EC 1.16.3.1). Catalysed by bacterioferritin: bfr_1 (GmarT_05150), bfr_2 (GmarT_60000).
- Heme => Heme O. Heme + H2O + trans,trans-Farnesyl diphosphate <=> Heme O + Diphosphate (R07411, EC 2.5.1.141). Catalysed by heme o synthase: ctaB1 (GmarT_08550).
- Heme O => Heme A. Heme O + H2O + 2 Acceptor <=> Heme A + 2 Reduced acceptor (R07412, EC 1.17.99.9). Catalysed by heme a synthase: ctaA (GmarT_08560).
- Cob(I)alamin => Cobamide coenzyme. ATP + Cob(I)alamin <=> Triphosphate + Cobamide coenzyme (R01492, EC 2.5.1.17). Catalysed by cob(I)alamin adenosyltransferase: GmarT_31380.
- Cobinamide => Adenosyl cobinamide. ATP + Cobinamide <=> Triphosphate + Adenosyl cobinamide (R07268, EC 2.5.1.17). Catalysed by cob(I)alamin adenosyltransferase: GmarT_31380.

Name of this pathway: Porphyrin metabolism - Gimesia maris
KEGG pathway gmr00860
Class: Metabolism > Metabolism of cofactors and vitamins

Modules complete in this genome:
- Heme biosynthesis, bacteria, glutamyl-tRNA => coproporphyrin III => heme (M00926)
